Terpenoid backbone biosynthesis - Thermoanaerobacter kivui
KEGG pathway tki00900
Organism: Thermoanaerobacter kivui (Prokaryotes > Bacteria > Clostridia > Thermoanaerobacter)
Derived from the reference map by orthology, which does not show that the pathway is active here.
Class: Metabolism > Metabolism of terpenoids and polyketides

Terpenoids, also known as isoprenoids, are a large class of natural products consisting of isoprene (C5) units. There are two biosynthetic pathways, the mevalonate pathway and the non-mevalonate pathway or the MEP/DOXP pathway, for the terpenoid building blocks: isopentenyl diphosphate (IPP) and dimethylallyl diphosphate (DMAPP). The action of prenyltransferases then generates higher-order building blocks: geranyl diphosphate (GPP), farsenyl diphosphate (FPP), and geranylgeranyl diphosphate (GGPP), which are the precursors of monoterpenoids (C10), sesquiterpenoids (C15), and diterpenoids (C20), respectively. Condensation of these building blocks gives rise to the precursors of sterols (C30) and carotenoids (C40). The MEP/DOXP pathway is absent in higher animals and fungi, but in green plants the MEP/DOXP and mevalonate pathways co-exist in separate cellular compartments. The MEP/DOXP pathway, operating in the plastids, is responsible for the formation of essential oil monoterpenes and linalyl acetate, some sesquiterpenes, diterpenes, and carotenoids and phytol. The mevalonate pathway, operating in the cytosol, gives rise to triterpenes, sterols, and most sesquiterpenes.

## C5 isoprenoid biosynthesis, non-mevalonate pathway (module M00096, partly present)
1. D-Glyceraldehyde 3-phosphate + Pyruvate <=> 1-Deoxy-D-xylulose 5-phosphate. Pyruvate + D-Glyceraldehyde 3-phosphate <=> 1-Deoxy-D-xylulose 5-phosphate + CO2 (R05636, EC 2.2.1.7). Catalysed by 1-deoxy-D-xylulose-5-phosphate synthase: dxs (TKV_c12140).
2. 1-Deoxy-D-xylulose 5-phosphate => 2-C-Methyl-D-erythritol 4-phosphate. 2-C-Methyl-D-erythritol 4-phosphate + NADP+ <=> 1-Deoxy-D-xylulose 5-phosphate + NADPH + H+ (R05688, EC 1.1.1.267). Catalysed by 1-deoxy-D-xylulose-5-phosphate reductoisomerase: dxr (TKV_c13220).
3. 2-C-Methyl-D-erythritol 4-phosphate => 4-(Cytidine 5'-diphospho)-2-C-methyl-D-erythritol. 2-C-Methyl-D-erythritol 4-phosphate + CTP <=> 4-(Cytidine 5'-diphospho)-2-C-methyl-D-erythritol + Diphosphate (R05633, EC 2.7.7.60). Catalysed by 2-C-methyl-D-erythritol 4-phosphate cytidylyltransferase: ispD (TKV_c20850).
4. 4-(Cytidine 5'-diphospho)-2-C-methyl-D-erythritol => 2-Phospho-4-(cytidine 5'-diphospho)-2-C-methyl-D-erythritol. 4-(Cytidine 5'-diphospho)-2-C-methyl-D-erythritol + ATP <=> 2-Phospho-4-(cytidine 5'-diphospho)-2-C-methyl-D-erythritol + ADP (R05634, EC 2.7.1.148). Catalysed by 4-diphosphocytidyl-2-C-methyl-D-erythritol kinase: ispE (TKV_c22910).
5. 2-Phospho-4-(cytidine 5'-diphospho)-2-C-methyl-D-erythritol => 2-C-Methyl-D-erythritol 2,4-cyclodiphosphate. 2-Phospho-4-(cytidine 5'-diphospho)-2-C-methyl-D-erythritol <=> 2-C-Methyl-D-erythritol 2,4-cyclodiphosphate + CMP (R05637, EC 4.6.1.12). Catalysed by 2-C-methyl-D-erythritol 2,4-cyclodiphosphate synthase: ispF (TKV_c20830).
6. 2-C-Methyl-D-erythritol 2,4-cyclodiphosphate => 1-Hydroxy-2-methyl-2-butenyl 4-diphosphate. 2-C-Methyl-D-erythritol 2,4-cyclodiphosphate + 2 Reduced ferredoxin <=> 1-Hydroxy-2-methyl-2-butenyl 4-diphosphate + H2O + 2 Oxidized ferredoxin (R08689, EC 1.17.7.1). Catalysed by (E)-4-hydroxy-3-methylbut-2-enyl-diphosphate synthase: ispG (TKV_c13170). Alternatively: 1-Hydroxy-2-methyl-2-butenyl 4-diphosphate + H2O + Oxidized flavodoxin <=> 2-C-Methyl-D-erythritol 2,4-cyclodiphosphate + Reduced flavodoxin (R10859, EC 1.17.7.3). Catalysed by (E)-4-hydroxy-3-methylbut-2-enyl-diphosphate synthase: ispG.
7. 1-Hydroxy-2-methyl-2-butenyl 4-diphosphate => Isopentenyl diphosphate. 1-Hydroxy-2-methyl-2-butenyl 4-diphosphate + 2 Reduced ferredoxin + 2 H+ <=> Isopentenyl diphosphate + 2 Oxidized ferredoxin + H2O (R05884, EC 1.17.7.4). Catalysed by 4-hydroxy-3-methylbut-2-en-1-yl diphosphate reductase: ispH (TKV_c12690).
8. Isopentenyl diphosphate <=> Dimethylallyl diphosphate. Reaction R01123. No gene is listed for this step.

## C10-C20 isoprenoid biosynthesis, bacteria (module M00364, partly present)
1. Dimethylallyl diphosphate + Isopentenyl diphosphate => Geranyl diphosphate. Dimethylallyl diphosphate + Isopentenyl diphosphate <=> Diphosphate + Geranyl diphosphate (R01658, EC 2.5.1.1). Catalysed by geranylgeranyl diphosphate synthase, type II: TKV_c12120.
2. Geranyl diphosphate + Isopentenyl diphosphate => trans,trans-Farnesyl diphosphate. Geranyl diphosphate + Isopentenyl diphosphate <=> Diphosphate + trans,trans-Farnesyl diphosphate (R02003, EC 2.5.1.10). Catalysed by geranylgeranyl diphosphate synthase, type II: TKV_c12120.
3. trans,trans-Farnesyl diphosphate + Isopentenyl diphosphate => Geranylgeranyl diphosphate. trans,trans-Farnesyl diphosphate + Isopentenyl diphosphate <=> Diphosphate + Geranylgeranyl diphosphate (R02061, EC 2.5.1.29). Catalysed by geranylgeranyl diphosphate synthase, type II: TKV_c12120.

## Further reactions
1-Hydroxy-2-methyl-2-butenyl 4-diphosphate => Dimethylallyl diphosphate. Dimethylallyl diphosphate + 2 Oxidized ferredoxin + H2O <=> 1-Hydroxy-2-methyl-2-butenyl 4-diphosphate + 2 Reduced ferredoxin + 2 H+ (R08210, EC 1.17.7.4). Catalysed by 4-hydroxy-3-methylbut-2-en-1-yl diphosphate reductase: ispH.
trans,trans-Farnesyl diphosphate => di-trans,poly-cis-Undecaprenyl diphosphate. trans,trans-Farnesyl diphosphate + 8 Isopentenyl diphosphate <=> di-trans,poly-cis-Undecaprenyl diphosphate + 8 Diphosphate (R06447, EC 2.5.1.31). Catalysed by undecaprenyl diphosphate synthase: uppS (TKV_c13240).
